Spermidine biosynthesis in Gordonia bronchialis DSM 43247

Class: Amine and polyamine biosynthesis. Proteins placed by automatic annotation (unreviewed entries).

Sub-pathway: spermidine from putrescine
Step 1 of 1: spermidine synthase (EC 2.5.1.16). Genes: speE (Gbro_0701, D0L2P8)
  S-adenosyl 3-(methylsulfanyl)propylamine + putrescine = S-methyl-5'-thioadenosine + spermidine + H(+) [RHEA:12721]
